Organism: Infirmifilum uzonense. Proteins placed by automatic annotation (unreviewed entries).

Member: fructose-bisphosphatase (EC 3.1.3.11); fructose-bisphosphate aldolase (EC 4.1.2.13). Genes: fbp (MA03_00620, A0A0F7FG80)
  beta-D-fructose 1,6-bisphosphate + H2O = beta-D-fructose 6-phosphate + phosphate [RHEA:11064]
  beta-D-fructose 1,6-bisphosphate = D-glyceraldehyde 3-phosphate + dihydroxyacetone phosphate [RHEA:14729]
Member: pyruvate, water dikinase (EC 2.7.9.2). Genes: MA03_06660 (A0A0F7FHZ9)
  pyruvate + ATP + H2O = phosphoenolpyruvate + AMP + phosphate + 2 H(+) [RHEA:11364]
Member: triose-phosphate isomerase (EC 5.3.1.1). Genes: tpiA (MA03_05265, A0A0F7FIM2)
  D-glyceraldehyde 3-phosphate = dihydroxyacetone phosphate [RHEA:18585]

Pathway: gluconeogenesis (carbohydrate biosynthesis) in Infirmifilum uzonense.
